A KEGG organism pathway
Organism: Gordonia iterans (Prokaryotes > Bacteria > Actinomycetota > Gordonia)
The steps and any description are KEGG's general ones. This genome's genes are matched to them by orthology.

[Genes]
* C6V83_02525: D-alanine--D-alanine ligase [K01921; EC 6.3.2.4]
* C6V83_06475: alanine racemase [K01775; EC 5.1.1.1]
* C6V83_02530: UDP-N-acetylmuramoylalanyl-D-glutamyl-2,6-diaminopimelate--D-alanyl-D-alanine ligase [K01929; EC 6.3.2.10]
* C6V83_12770: phospho-N-acetylmuramoyl-pentapeptide-transferase [K01000; EC 2.7.8.13]
* murG (C6V83_12755): undecaprenyldiphospho-muramoylpentapeptide beta-N-acetylglucosaminyltransferase [K02563; EC 2.4.1.227]
* C6V83_11845: peptidase M15 [K07260; EC 3.4.17.14]

This pathway is Vancomycin resistance - Gordonia iterans.
KEGG pathway git01502
Class: Human Diseases > Drug resistance: antimicrobial

Vancomycin (VCM) is a glycopeptide antibiotic agent that inhibits the synthesis of peptidolgycan in the production of bacterial cell walls. It is active in most Gram-positive bacteria and acts by binding to the D-Ala-D-Ala C-terminus of pentapeptide, thus blocking the addition of subunits to the peptidoglycan backbone. The resistance to VCM was first described among enterococci in the late 1980s in Europe. Subsequently, vancomycin-resistant enteococci (VRE) have been observed in many countries. The genes encoding resistance are carried on plasmids that can tranfer themselves from cell to cell and on tranponsons that can jump from plamids to the chromosome. Up to now, at least six resistance operon types are characterized, namely VanA, VanB, VanC, VanD, VanE and VanG. The VanA and VanB operons are detected on plasmids or in the chromosome, whereas the rest are found in the chromosome. In addition, Streptomyces, which is non-pathogenic, non-glycopeptide-producing actinomycete, also shows high-level resistance to VCM. In Streptomyces, novel genes (vanK and vanJ) are characterized with no counterparts found in the resistance clusters of pathogenic bacteria. The expression of vancomycin resistance pathway is induced by the VanS-VanR two component system, and D-Ala-D-Lac or D-Ala-D-Ser dipsipeptides are formed in place of D-Ala-D-Ala dipeptide. Thus, VCM cannot bind to pentadepsipeptide[D-Lac] or pentadepsipeptide[D-Ser]. The D-Ala-D-Lac variation shows high levels of resistance to VCM, especially in VanA type, wheras the D-Ala-D-Ser variation shows low levels of resistance. The modified pepidoglycan can interact with cross-linking enzymes (PBPs), thus cell wall is successfully formed.
